UDP-alpha-D-xylose biosynthesis in Streptomyces nanshensis

Class: Nucleotide-sugar biosynthesis. Proteins placed by automatic annotation (unreviewed entries).

Other members. Genes: AN221_30555 (A0A1E7LLA1)
